AGORA2 Enterobacter cloacae ERR2221117: Lipopolysaccharide biosynthesis
Organism: Enterobacter cloacae ERR2221117
30 reactions and 19 genes.

- D-Arabinose 5-phosphate + H2O + Phosphoenolpyruvate <=> 3-Deoxy-D-manno-octulosonate 8-phosphate + phosphate in the cytosol. 3-deoxy-D-manno-octulosonic-acid 8-phosphate synthease, reversible (EC 2.5.1.55), encoded by ERR2221117.contigs.RAST.CDS.1803. MetaNetX MNXR3176.
- H2O + 3-Deoxy-D-manno-octulosonate 8-phosphate => 3-Deoxy-D-manno-2-octulosonate + phosphate in the cytosol. 3-deoxy-manno-octulosonate-8-phosphatase (EC 3.1.3.45), encoded by ERR2221117.contigs.RAST.CDS.1467. MetaNetX MNXR3175.
- CTP + 3-Deoxy-D-manno-2-octulosonate => CMP-3-deoxy-D-manno-octulosonate + Diphosphate in the cytosol. 3-deoxy-manno-octulosonate cytidylyltransferase (EC 2.7.7.38), encoded by ERR2221117.contigs.RAST.CDS.4035. MetaNetX MNXR69298.
- CMP-3-deoxy-D-manno-octulosonate + KDO-lipid IV(A) <=> CMP + H+ + KDO(2)-lipid IV(A) in the cytosol. 3-deoxy-D-manno-octulosonic acid transferase (EC 2.4.99.13), encoded by ERR2221117.contigs.RAST.CDS.3566. MetaNetX MNXR3620.
- Dodecanoyl-ACP (n-C12:0ACP) + KDO(2)-lipid IV(A) => acyl carrier protein + KDO(2)-lipid IV(A) with laurate in the cytosol. Endotoxin Synthesis (lauroyl transferase) (EC 2.3.1.-), encoded by ERR2221117.contigs.RAST.CDS.2292 or ERR2221117.contigs.RAST.CDS.503 or ERR2221117.contigs.RAST.CDS.4139 or ERR2221117.contigs.RAST.CDS.3867. MetaNetX MNXR37169.
- KDO(2)-lipid IV(A) with laurate + Myristoyl-ACP (n-C14:0ACP) => acyl carrier protein + KDO(2)-lipid (A) in the cytosol. Endotoxin Synthesis (myristoyl transferase) (EC 2.3.1.-), no gene assigned. MetaNetX MNXR26675.
- ADP-L-glycero-D-manno-heptose + KDO(2)-lipid (A) => ADP + H+ + heptosyl-kdo2-lipidA in the cytosol. heptosyltransferase I (LPS core synthesis) (EC 2.4.1.-), encoded by ERR2221117.contigs.RAST.CDS.3557. MetaNetX MNXR2941.
- ADP-L-glycero-D-manno-heptose + heptosyl-kdo2-lipidA => ADP + H+ + heptosyl-heptosyl-kdo2-lipidA in the cytosol. heptosyltransferase II (LPS core synthesis) (EC 2.4.1.-), encoded by ERR2221117.contigs.RAST.CDS.3556. MetaNetX MNXR2942.
- ATP + heptosyl-heptosyl-kdo2-lipidA => ADP + H+ + phospho-heptosyl-heptosyl-kdo2-lipidA in the cytosol. LPS heptose kinase I (LPS core synthesis) (EC 2.7.1.166), no gene assigned. MetaNetX MNXR69227.
- ADP-L-glycero-D-manno-heptose + phospho-heptosyl-heptosyl-kdo2-lipidA => ADP + H+ + heptosyl-phospho-heptosyl-heptosyl-kdo2-lipidA in the cytosol. heptosyltransferase III (LPS core synthesis) (EC 2.4.1.-), encoded by ERR2221117.contigs.RAST.CDS.3562. MetaNetX MNXR83108.
- ATP + heptosyl-phospho-heptosyl-heptosyl-kdo2-lipidA => ADP + H+ + phospho-heptosyl-phospho-heptosyl-heptosyl-kdo2-lipidA in the cytosol. LPS heptose kinase II (LPS core synthesis) (EC 2.7.1.167), no gene assigned. MetaNetX MNXR69228.
- CMP-3-deoxy-D-manno-octulosonate + phospho-heptosyl-phospho-heptosyl-heptosyl-kdo2-lipidA => CMP + H+ + kdo-phospho-heptosyl-phospho-heptosyl-heptosyl-kdo2-lipidA in the cytosol. 3-deoxy-D-manno-octulosonic acid transferase III (LPS core biosynthesis) (EC 2.4.99.12), no gene assigned. MetaNetX MNXR69478.
- dTDP-L-rhamnose + kdo-phospho-heptosyl-phospho-heptosyl-heptosyl-kdo2-lipidA => dTDP + H+ + inner core oligosaccharide lipid A (E coli) in the cytosol. rhamnosyltransferase I (LPS core biosynthesis) (EC 2.4.1.-), no gene assigned. MetaNetX MNXR94267.
- inner core oligosaccharide lipid A (E coli) + UDPglucose => glucosyl-inner core oligosaccharide lipid A + H+ + UDP in the cytosol. glucosyltransferase I (LPS core synthesis) (EC 2.4.1.-), encoded by ERR2221117.contigs.RAST.CDS.3563. MetaNetX MNXR94192.
- glucosyl-inner core oligosaccharide lipid A + UDPglucose => galactosyl-glucosyl-inner core oligosaccharide lipid A + H+ + UDP in the cytosol. galactosyltransferase I (LPS core synthesis) (EC 2.4.1.-), no gene assigned. MetaNetX MNXR69104.
- galactosyl-glucosyl-inner core oligosaccharide lipid A + UDPglucose => glucosyl-galactosyl-glucosyl-inner core oligosaccharide lipid A + H+ + UDP in the cytosol. glucosyltransferase II (LPS core synthesis) (EC 2.4.1.-), no gene assigned. MetaNetX MNXR69158.
- glucosyl-galactosyl-glucosyl-inner core oligosaccharide lipid A + UDPglucose => glucosyl-glucosyl-galactosyl-glucosyl-inner core oligosaccharide lipid A + H+ + UDP in the cytosol. glucosyltransferase III (LPS core synthesis) (EC 2.4.1.-), no gene assigned. MetaNetX MNXR69159.
- ADP-L-glycero-D-manno-heptose + glucosyl-glucosyl-galactosyl-glucosyl-inner core oligosaccharide lipid A => ADP + core oligosaccharide lipid A + H+ in the cytosol. heptosyltransferase IV (LPS core synthesis) (EC 2.4.1.56), no gene assigned. MetaNetX MNXR83109.
- CMP-3-deoxy-D-manno-octulosonate + 2,3,23-Tetrakis(beta-hydroxymyristoyl)-D-glucosaminyl-1,6-beta-D-glucosamine 1,4-bisphosphate => CMP + H+ + KDO-lipid IV(A) in the cytosol. 3-deoxy-D-manno-octulosonic acid transferase (EC 2.4.99.12), encoded by ERR2221117.contigs.RAST.CDS.3566. MetaNetX MNXR3619.
- Sedoheptulose 7-phosphate <=> D-Glycero-D-manno-heptose 7-phosphate in the cytosol. sedoheptulose 7-phosphate isomerase (reversible) (EC 5.3.1.-), no gene assigned. MetaNetX MNXR19002.
- ATP + D-Glycero-D-manno-heptose 7-phosphate => ADP + D-Glycero-D-manno-heptose 1,7-bisphosphate + H+ in the cytosol. D-glycero-D-manno-heptose 7-phosphate kinase (EC 2.7.1.167, 2.7.7.70), no gene assigned. MetaNetX MNXR58824.
- D-Glycero-D-manno-heptose 1,7-bisphosphate + H2O => D-Glycero-D-manno-heptose 1-phosphate + phosphate in the cytosol. D-glycero-D-manno-heptose 1,7-bisphosphate phosphatase (EC 3.1.3.82, 3.1.3.83), encoded by ERR2221117.contigs.RAST.CDS.1206. MetaNetX MNXR2786.
- ATP + D-Glycero-D-manno-heptose 1-phosphate + H+ => ADP-D-glycero-D-manno-heptose + Diphosphate in the cytosol. D-glycero-D-manno-hepose 1-phosphate adenyltransferase (EC 2.7.1.167, 2.7.7.70), no gene assigned. MetaNetX MNXR74523.
- ADP-D-glycero-D-manno-heptose => ADP-L-glycero-D-manno-heptose in the cytosol. ADP-D-glycero-D-manno-heptose epimerase (EC 5.1.3.20), encoded by ERR2221117.contigs.RAST.CDS.3555. MetaNetX MNXR74422.
- dTDP-4-dehydro-6-deoxy-L-mannose(2-) + H+ + NADPH <=> dTDP-L-rhamnose + NADP+ in the cytosol. dTDP-4-dehydrorhamnose reductase, reversible (EC 1.1.1.133), no gene assigned. MetaNetX MNXR69950.
- H2O + UDP-3-O-(3-hydroxytetradecanoyl)-N-acetylglucosamine => Acetate + UDP-3-O-(3-hydroxytetradecanoyl)-D-glucosamine in the cytosol. UDP-3-O-acetylglucosamine deacetylase (EC 3.5.1.108), encoded by ERR2221117.contigs.RAST.CDS.1311. MetaNetX MNXR56025.
- (R)-3-Hydroxytetradecanoyl-[acyl-carrier protein] + UDP-3-O-(3-hydroxytetradecanoyl)-D-glucosamine => acyl carrier protein + H+ + UDP-2,3-bis(3-hydroxytetradecanoyl)glucosamine in the cytosol. UDP-3-O-(3-hydroxymyristoyl)glucosamine acyltransferase (EC 2.3.1.191), encoded by ERR2221117.contigs.RAST.CDS.1227. MetaNetX MNXR38093.
- 2,3-Bis(3-hydroxytetradecanoyl)-beta-D-glucosaminyl 1-phosphate + UDP-2,3-bis(3-hydroxytetradecanoyl)glucosamine => H+ + Lipid A Disaccharide + UDP in the cytosol. Lipid A disaccaride synthase (EC 2.4.1.182), encoded by ERR2221117.contigs.RAST.CDS.1224. MetaNetX MNXR55674.
- ATP + Lipid A Disaccharide => ADP + H+ + 2,3,23-Tetrakis(beta-hydroxymyristoyl)-D-glucosaminyl-1,6-beta-D-glucosamine 1,4-bisphosphate in the cytosol. Tetraacyldisaccharide 4kinase (EC 2.7.1.130), encoded by ERR2221117.contigs.RAST.CDS.4032. MetaNetX MNXR5010.
- H2O + UDP-2,3-bis(3-hydroxytetradecanoyl)glucosamine => 2 H+ + 2,3-Bis(3-hydroxytetradecanoyl)-beta-D-glucosaminyl 1-phosphate + UMP in the cytosol. UDP-sugar hydrolase (EC 3.6.1.45), encoded by ERR2221117.contigs.RAST.CDS.2857. MetaNetX MNXR5314.

Genes: ERR2221117.contigs.RAST.CDS.3555, ERR2221117.contigs.RAST.CDS.3566, ERR2221117.contigs.RAST.CDS.2292, ERR2221117.contigs.RAST.CDS.503, ERR2221117.contigs.RAST.CDS.4139, ERR2221117.contigs.RAST.CDS.3867, ERR2221117.contigs.RAST.CDS.3563, ERR2221117.contigs.RAST.CDS.1206, ERR2221117.contigs.RAST.CDS.3557, ERR2221117.contigs.RAST.CDS.3556, ERR2221117.contigs.RAST.CDS.3562, ERR2221117.contigs.RAST.CDS.4035, ERR2221117.contigs.RAST.CDS.1467, ERR2221117.contigs.RAST.CDS.1803, ERR2221117.contigs.RAST.CDS.1224, ERR2221117.contigs.RAST.CDS.4032, ERR2221117.contigs.RAST.CDS.1227, ERR2221117.contigs.RAST.CDS.1311, ERR2221117.contigs.RAST.CDS.2857